# Glycine, serine and threonine metabolism - Candidatus Lokiarchaeum ossiferum
KEGG pathway lob00260
Organism: Candidatus Lokiarchaeum ossiferum (Prokaryotes > Archaea > Promethearchaeota > Lokiarchaeum)
The steps and any description are KEGG's general ones. This genome's genes are matched to them by orthology.
Class: Metabolism > Amino acid metabolism

Serine is derived from 3-phospho-D-glycerate, an intermediate of glycolysis, and glycine is derived from serine. Threonine is an essential amino acid, which animals cannot synthesize. In bacteria and plants, threonine is derived from aspartate.

Threonine biosynthesis, aspartate => homoserine => threonine (module M00018, complete in this genome)
1. L-Aspartate => 4-Phospho-L-aspartate. ATP + L-Aspartate <=> ADP + 4-Phospho-L-aspartate (R00480, EC 2.7.2.4). Catalysed by aspartate kinase: NEF87_001616, NEF87_001975.
2. 4-Phospho-L-aspartate => L-Aspartate 4-semialdehyde. L-Aspartate 4-semialdehyde + Orthophosphate + NADP+ <=> 4-Phospho-L-aspartate + NADPH + H+ (R02291, EC 1.2.1.11). Catalysed by aspartate-semialdehyde dehydrogenase: NEF87_001621, NEF87_004083.
3. L-Aspartate 4-semialdehyde <=> L-Homoserine. L-Homoserine + NAD+ <=> L-Aspartate 4-semialdehyde + NADH + H+ (R01773, EC 1.1.1.3). Catalysed by homoserine dehydrogenase: NEF87_003455. Alternatively: L-Homoserine + NADP+ <=> L-Aspartate 4-semialdehyde + NADPH + H+ (R01775, EC 1.1.1.3). Catalysed by homoserine dehydrogenase: NEF87_003455.
4. L-Homoserine => O-Phospho-L-homoserine. ATP + L-Homoserine <=> ADP + O-Phospho-L-homoserine (R01771, EC 2.7.1.39). Catalysed by phosphoserine / homoserine phosphotransferase: NEF87_004707.
5. O-Phospho-L-homoserine => L-Threonine. O-Phospho-L-homoserine + H2O <=> L-Threonine + Orthophosphate (R01466, EC 4.2.3.1). Catalysed by threonine synthase: NEF87_004518, NEF87_004708.

Glycine cleavage system (module M00621, complete in this genome)
1. Glycine + Lipoylprotein <=> [Protein]-S8-aminomethyldihydrolipoyllysine + CO2 (R03425, EC 1.4.4.2). Catalysed by glycine cleavage system P protein (glycine dehydrogenase) subunit 1: NEF87_002432; glycine cleavage system P protein (glycine dehydrogenase) subunit 2: NEF87_002433.
2. [Protein]-S8-aminomethyldihydrolipoyllysine + Tetrahydrofolate <=> Dihydrolipoylprotein + 5,10-Methylenetetrahydrofolate + Ammonia (R04125, EC 2.1.2.10). Catalysed by glycine cleavage system T protein (aminomethyltransferase): NEF87_002430.
3. Dihydrolipoylprotein => Lipoylprotein. Dihydrolipoylprotein + NAD+ <=> Lipoylprotein + NADH + H+ (R03815, EC 1.8.1.4). Catalysed by dihydrolipoyl dehydrogenase: NEF87_001197.
4. From the substrate of step 2: Glycine + Tetrahydrofolate => Ammonia + 5,10-Methylenetetrahydrofolate. Glycine + Tetrahydrofolate + NAD+ <=> 5,10-Methylenetetrahydrofolate + Ammonia + CO2 + NADH + H+ (R01221, EC 1.4.1.27). Catalysed by glycine cleavage system P protein (glycine dehydrogenase) subunit 1: NEF87_002432; glycine cleavage system P protein (glycine dehydrogenase) subunit 2: NEF87_002433; dihydrolipoyl dehydrogenase: NEF87_001197; glycine cleavage system T protein (aminomethyltransferase): NEF87_002430; glycine cleavage system H protein: NEF87_003579, NEF87_004578, NEF87_002431.

Serine biosynthesis, glycerate-3P => serine (module M00020, partly present)
1. 3-Phospho-D-glycerate <=> 3-Phosphonooxypyruvate. 3-Phospho-D-glycerate + NAD+ <=> 3-Phosphonooxypyruvate + NADH + H+ (R01513, EC 1.1.1.95). Catalysed by D-3-phosphoglycerate dehydrogenase / 2-oxoglutarate reductase: NEF87_002044.
2. 3-Phosphonooxypyruvate <=> O-Phospho-L-serine. Reaction R04173. No gene is listed for this step.
3. O-Phospho-L-serine => L-Serine. O-Phospho-L-serine + H2O <=> L-Serine + Orthophosphate (R00582, EC 3.1.3.3). Catalysed by phosphoserine / homoserine phosphotransferase: NEF87_004707; phosphoserine phosphatase: NEF87_003766, NEF87_003827.

Further reactions
Glycine <=> L-Serine. 5,10-Methylenetetrahydrofolate + Glycine + H2O <=> Tetrahydrofolate + L-Serine (R00945, EC 2.1.2.1). Catalysed by glycine hydroxymethyltransferase: NEF87_002112, NEF87_004047.
L-Serine => Pyruvate. L-Serine <=> Pyruvate + Ammonia (R00220, EC 4.3.1.17). Catalysed by L-serine dehydratase: NEF87_001680, NEF87_001681, NEF87_000648.
L-Threonine <=> Glycine. L-Threonine <=> Glycine + Acetaldehyde (R00751, EC 4.1.2.48). Catalysed by threonine aldolase: NEF87_003467.
Glycine <=> L-Allothreonine. L-Allothreonine <=> Glycine + Acetaldehyde (R06171, EC 4.1.2.48). Catalysed by threonine aldolase: NEF87_003467.
L-Serine <=> D-Serine (R00589, EC 5.1.1.10). Catalysed by amino-acid racemase: NEF87_000894.
L-Serine => Phosphatidylserine. CDP-diacylglycerol + L-Serine <=> CMP + Phosphatidylserine (R01800, EC 2.7.8.8). Catalysed by CDP-diacylglycerol---serine O-phosphatidyltransferase: NEF87_000661.
L-Serine => L-Tryptophan. L-Serine + Indoleglycerol phosphate <=> L-Tryptophan + D-Glyceraldehyde 3-phosphate + H2O (R02722, EC 4.2.1.20). Catalysed by tryptophan synthase alpha chain: NEF87_003322; tryptophan synthase beta chain: NEF87_002846.
D-Glycerate => 2-Phospho-D-glycerate. D-Glycerate + ATP <=> 2-Phospho-D-glycerate + ADP (R08572, EC 2.7.1.165). Catalysed by glycerate 2-kinase: NEF87_003061.
2-Phospho-D-glycerate <=> 3-Phospho-D-glycerate (R01518, EC 5.4.2.11, 5.4.2.12). Catalysed by 2,3-bisphosphoglycerate-independent phosphoglycerate mutase: NEF87_000615; 2,3-bisphosphoglycerate-dependent phosphoglycerate mutase: NEF87_004608.

Other genes on the map
NEF87_000165: 2-amino-3-ketobutyrate coenzyme

Modules complete in this genome
Threonine biosynthesis, aspartate => homoserine => threonine (M00018)
Glycine cleavage system (M00621)
